Organism: Galleria mellonella. Proteins placed by automatic annotation (unreviewed entries).

Other members. Genes: LOC113517285 (A0A6J1WQN3), LOC113521751 (A0A6J1X1J6), LOC113523217 (A0A6J1X5T9)

Pathway: glycerol degradation via glycerol kinase pathway (polyol metabolism) in Galleria mellonella.
